Organism: Streptomyces curacoi. Proteins placed by automatic annotation (unreviewed entries).

Sub-pathway: GMP from XMP (L-Gln route)
Step 1 of 1: GMP synthase (glutamine-hydrolyzing) (EC 6.3.5.2). Genes: guaA (AQI70_18620, A0A124H168)
  XMP + L-glutamine + ATP + H2O = GMP + L-glutamate + AMP + diphosphate + 2 H(+) [RHEA:11680]

Pathway: GMP biosynthesis (purine metabolism) in Streptomyces curacoi.
